L-proline biosynthesis in Pedobacter insulae

Class: Amino-acid biosynthesis. Proteins placed by automatic annotation (unreviewed entries).

Sub-pathway: L-proline from L-glutamate 5-semialdehyde
Step 1 of 1: pyrroline-5-carboxylate reductase (EC 1.5.1.2). Genes: proC (SAMN04489864_10120, A0A1I2SRR9)
  L-proline + NAD(+) = (S)-1-pyrroline-5-carboxylate + NADH + 2 H(+) [RHEA:14105]
  L-proline + NADP(+) = (S)-1-pyrroline-5-carboxylate + NADPH + 2 H(+) [RHEA:14109]

Not placed at a step:
Other members. Genes: SAMN04489864_11271 (A0A1I3A0E1)
